Organism: Musa acuminata
Source: MapMan bin assignment (PLAZA 5.0)

Genes assigned to this bin (1):
- Ma11_g07370

MapMan bin: Cytoskeleton organisation > microfilament network > actin polymerisation > Arp2/3 actin polymerization initiation complex > component ArpC1
Identifier: 20.2.2.1.3
Parent bin: Cytoskeleton organisation > microfilament network > actin polymerisation > Arp2/3 actin polymerization initiation complex
